A KEGG organism pathway
Organism: Streptomyces broussonetiae (Prokaryotes > Bacteria > Actinomycetota > Streptomyces)
The steps and any description are KEGG's general ones. This genome's genes are matched to them by orthology.
Only part of this genome's gene assignments is listed here.

Reactions:
- L-4-Hydroxyphenylglycine + L-Arginine + L-Serine => Nocardicin G. 5 ATP + 3 L-4-Hydroxyphenylglycine + L-Arginine + L-Serine + H2O <=> 5 AMP + 5 Diphosphate + Nocardicin G + L-4-Hydroxyphenylglycyl-L-arginine (R10880). Catalysed by MbtH protein: GQF42_03530, GQF42_27810.
- Sulfate => Adenylyl sulfate. ATP + Sulfate <=> Diphosphate + Adenylyl sulfate (R00529, EC 2.7.7.4). Catalysed by sulfate adenylyltransferase subunit 2: cysD (GQF42_33030).

The pathway described above: Monobactam biosynthesis - Streptomyces broussonetiae
KEGG pathway sbro00261
Class: Metabolism > Biosynthesis of other secondary metabolites
